Organism: Avicennia marina
Source: MapMan bin assignment (PLAZA 5.0)

Genes assigned to this bin (3):
- MSTRG.4285
- MSTRG.8388
- MSTRG.9750

MapMan bin: Cellular respiration > glycolysis > methylglyoxal degradation > hydroxy-acyl-glutathione hydrolase (GLX2)
Identifier: 2.1.2.2
Parent bin: Cellular respiration > glycolysis > methylglyoxal degradation
